Organism: Paenibacillus piri. Proteins placed by automatic annotation (unreviewed entries).

Sub-pathway: phosphatidylethanolamine from CDP-diacylglycerol
Step 2 of 2: phosphatidylserine decarboxylase (EC 4.1.1.65). Genes: psd (E1757_13025, A0A4V2ZTL5)
  a 1,2-diacyl-sn-glycero-3-phospho-L-serine + H(+) = a 1,2-diacyl-sn-glycero-3-phosphoethanolamine + CO2 [RHEA:20828]

Pathway: phosphatidylethanolamine biosynthesis (phospholipid metabolism) in Paenibacillus piri.
